TGA4 targets
Arabidopsis thaliana, PlantRegMap

Transcription factor gene: AT5G10030

Targets with a motif in open or footprinted chromatin (560):
AAE14, AAH, ABCC13, ABCF2, ABIL1, ACR11, ACR6, ACX2, AE7, AGC2-1, AGO1, AGT2, AGT3, ALDH2C4, AMY3, AN, ANTR2, APG5, APG8A, APR2, ARD3, ARL, ASG3, ASIL2, AT1G01225,
AT1G01490, AT1G03140, AT1G03150, AT1G03270, AT1G04420, AT1G05805, AT1G06010, AT1G07030, AT1G07550, AT1G07820, AT1G07830, AT1G09660, AT1G10150, AT1G11880, AT1G13470, AT1G15045, AT1G15830, AT1G16500, AT1G16670, AT1G16790, AT1G16870, AT1G18335, AT1G18773, AT1G19660, AT1G19680,
AT1G19960, AT1G20225, AT1G20230, AT1G20490, AT1G20970, AT1G21670, AT1G21680, AT1G22750, AT1G23440, AT1G23830, AT1G25375, AT1G25550, AT1G26090, AT1G26665, AT1G29640, AT1G32220, AT1G34420, AT1G42480, AT1G44000, AT1G48580, AT1G49850, AT1G50450, AT1G50732, AT1G52590, AT1G52600,
AT1G53025, AT1G53400, AT1G56145, AT1G61970, AT1G62181, AT1G63290, AT1G63420, AT1G65720, AT1G67105, AT1G68300, AT1G69800, AT1G69890, AT1G73210, AT1G75730, AT1G75740, AT1G75810, AT1G76020, AT1G76600, AT1G77220, AT1G78410, AT1G80550, AT1G80555, AT2G02610, AT2G04690, AT2G15320,
AT2G20250, AT2G21187, AT2G21960, AT2G22880, AT2G23120, AT2G23890, AT2G24250, AT2G24440, AT2G24550, AT2G25430, AT2G26450, AT2G26800, AT2G27480, AT2G28270, AT2G28720, AT2G28940, AT2G29260, AT2G29628, AT2G32315, AT2G32320, AT2G32905, AT2G33490, AT2G33710, AT2G34355, AT2G35880,
AT2G36030, AT2G36140, AT2G36145, AT2G37470, AT2G39170, AT2G39400, AT2G39950, AT2G40480, AT2G41710, AT2G41945, AT2G41950, AT2G42750, AT2G43390, AT2G45040, AT2G45320, AT2G45720, AT2G46535, AT2G47710, AT2G47720, AT3G01850, AT3G02330, AT3G02340, AT3G03180, AT3G03420, AT3G09550,
AT3G11100, AT3G11110, AT3G11800, AT3G11825, AT3G12130, AT3G13223, AT3G13224, AT3G13335, AT3G14380, AT3G15940, AT3G16280, AT3G16560, AT3G17940, AT3G19274, AT3G19390, AT3G22090, AT3G22440, AT3G22770, AT3G23080, AT3G25160, AT3G25727, AT3G27360, AT3G29230, AT3G29305, AT3G44190,
AT3G46630, AT3G48240, AT3G48390, AT3G49140, AT3G49650, AT3G49790, AT3G50370, AT3G50651, AT3G50690, AT3G50845, AT3G50850, AT3G50860, AT3G50910, AT3G51730, AT3G53400, AT3G53402, AT3G53830, AT3G59765, AT3G60150, AT3G60510, AT3G60750, AT3G61930, AT3G62422, AT3G63020, AT4G00752,
AT4G00905, AT4G01865, AT4G02940, AT4G03150, AT4G08330, AT4G09520, AT4G09750, AT4G10500, AT4G10940, AT4G11350, AT4G12115, AT4G14500, AT4G14900, AT4G15010, AT4G15020, AT4G15740, AT4G17540, AT4G19160, AT4G19480, AT4G20250, AT4G20690, AT4G20700, AT4G21926, AT4G23530, AT4G23880,
AT4G24100, AT4G24110, AT4G24530, AT4G24630, AT4G25620, AT4G26095, AT4G29390, AT4G29400, AT4G29610, AT4G29905, AT4G31330, AT4G32285, AT4G32378, AT4G32380, AT4G33980, AT4G35980, AT4G36790, AT4G36820, AT4G37480, AT4G38050, AT4G39050, AT5G01030, AT5G01070, AT5G01542, AT5G02025,
AT5G02220, AT5G03905, AT5G04020, AT5G05250, AT5G05550, AT5G06220, AT5G07090, AT5G09800, AT5G10980, AT5G12470, AT5G13760, AT5G14080, AT5G18200, AT5G18850, AT5G19390, AT5G20840, AT5G22450, AT5G23890, AT5G24810, AT5G24820, AT5G25070, AT5G25080, AT5G27470, AT5G27760, AT5G35735,
AT5G38200, AT5G38500, AT5G39770, AT5G40660, AT5G41060, AT5G43540, AT5G45180, AT5G45630, AT5G45660, AT5G46390, AT5G47180, AT5G47590, AT5G49990, AT5G51830, AT5G52430, AT5G52950, AT5G52960, AT5G54540, AT5G55040, AT5G57655, AT5G58575, AT5G58620, AT5G58800, AT5G59740, AT5G59990,
AT5G61190, AT5G61820, AT5G61830, AT5G62620, AT5G63190, AT5G63290, AT5G63480, AT5G64170, AT5G64180, AT5G64250, AT5G64550, AT5G64552, AT5G65120, AT5G65130, AT5G65260, AT5G66050, AT5G66470, AT5G66910, AT5G67220, ATAF1, ATATH8, ATDAD1, ATG8B, AtS40-3, BAK1,
BAP2, BBX27, BIP1, BIP2, BZIP53, c-NAD-MDH1, CALS1, CAM3, CBF4, CDF2, CDF3, CID6, ckl4, CLH1, CMPG2, COL2, COR27, COR314-TM2, COR413IM1, CPI1, CPSRP54, CRK3, CRR3, CRR4, CRT1a,
CSLC6, CSP3, CYP704B1, CYP705A5, CYP81D11, CYP89A2, CYP89A5, DAL1, DHAR2, DHDPS1, DJ1A, DJ1B, DREB2C, DUF6, DWA3, EBF1, EDR2, EER5, eIF4E3, emb1067, EMB2766, EMB3120, ENODL7, EPC1, ER,
ERD2, ERF2, ETFQO, ETP1, EXL3, EXL4, FBS1, FH6, FHY1, FKF1, FRO3, FUS9, FZL, GAT1_2.1, GATA15, GBF3, GDPD2, GGH3, GH9A1, GIP1, GPX6, GRP3S, GRXS13, GSR 1, GSR2,
GSTF8, GSTU22, GSTU7, GUN5, GUT1, HAI1, HCF109, HCF244, HDA9, HEME2, HGO, HISN5B, HMGB3, HON5, HPR, HSFA3, HSI2, HSL1, HTB11, HTB2, IDH-V, IKU1, iPGAM2, IQD13, IQD22,
IRX14-L, IWS1, KICP-02, KNAT4, LACS7, LHCA4, LHCB6, LTO1, MAPKKK14, MAPKKK17, MAPKKK18, MAX2, MEE62, MFP2, MGH3, MIR158a, MIR414, MKK10, MRH1, MUR3, MYB3R-3, NAC004, NAC032, NAC102, NDT2,
NF-YC4, NHX3, NIMIN-2, NIMIN1, NTL8, ORP1C, OTLD1, OTP81, P5CS1, PABN1, PCAP1, PCL1, PDIL2-2, PE11, PEX12, PFD6, PFI, PGR5-LIKE A, PHT4;2, PID, PIP5K6, PLAT2, PNC2, PPa2, PRA1.A3,
PRR3, PRR5, PRR9, PSAE-1, PSAE-2, PSAN, PSBO2, PSI-P, PTAC3, PUP10, PUP11, PYE, RAB1A, RAB1C, RABA4a, RAD9, RBL15, RDR1, RFI2, RIBA2, RIBA3, RKP, RLK, RMA2, ROT3,
RPB5E, RPC14, RPL27, RPN13, RPS15AD, RPT1A, RTFL19, RVE1, SAH7, SCP2, SDG14, SEC22, SEN1, SHL1, SIB1, SIG4, SIP3, SIZ1, SKIP5, SKIP6, SPHK1, SPHK2, SPPL2, SPY, SRF2,
SRF3, SRG3, SRPK4, SSP5, STE1, STV1, STY8, SUO, TAS1B, TAS3, TBL22, TBP1, THIC, TIM10, TIN1, TOC1, TOC132, TRFL3, TRFL9, TRM34, TROL, TSO1, TTN1, U3D, UGE1,
UGT88A1, UPL7, VAB1, VHP2;2, VPS54, WRKY43, WRKY51, XTH6, YUC8, ZFWD1
